Organism: Salvia bowleyana
Source: MapMan bin assignment (PLAZA 5.0)

Genes assigned to this bin (3):
- SalBow7G1604
- SalBow4G1376
- SalBow7G3528

MapMan bin: Phytohormone action > gibberellin > perception and signal transduction > substrate adaptor of SCF ubiquitin ligase (SLY)
Identifier: 11.6.2.3
Parent bin: Phytohormone action > gibberellin > perception and signal transduction
